Pathway: Steroid degradation - Komagataeibacter europaeus
KEGG pathway keu00984
Organism: Komagataeibacter europaeus (Prokaryotes > Bacteria > Alphaproteobacteria > Komagataeibacter)
Genes are placed on KEGG's reference pathway by orthology. The organism may not use every step.
Only part of this genome's gene assignments is listed here.
Class: Metabolism > Xenobiotics biodegradation and metabolism

Reactions
- Testosterone => Androstenedione. Testosterone + NAD+ <=> Androstenedione + NADH + H+ (R01836, EC 1.1.1.51). Catalysed by 3(or 17)beta-hydroxysteroid dehydrogenase: S101446_03159.
- Testosterone => Androstenedione. Testosterone + NADP+ <=> Androstenedione + NADPH + H+ (R01838, EC 1.1.1.51). Catalysed by 3(or 17)beta-hydroxysteroid dehydrogenase: S101446_03159.
- Epiandrosterone => 5alpha-Androstane-3,17-dione. Epiandrosterone + NAD+ <=> 5alpha-Androstane-3,17-dione + NADH + H+ (R09956, EC 1.1.1.51). Catalysed by 3(or 17)beta-hydroxysteroid dehydrogenase: S101446_03159.
- Dehydroepiandrosterone => 5-Androstene-3,17-dione. Dehydroepiandrosterone + NAD+ <=> 5-Androstene-3,17-dione + NADH + H+ (R09957, EC 1.1.1.51). Catalysed by 3(or 17)beta-hydroxysteroid dehydrogenase: S101446_03159.
